Glyoxylate Metabolism in Streptomyces pristinaespiralis HCCB 10218
Subsystem of EMBL GEMs Streptomyces pristinaespiralis HCCB 10218, a genome-scale metabolic model of Streptomyces pristinaespiralis HCCB 10218. It holds 3 reactions and 3 genes.
The model file names no subsystems; reactions are grouped by the subsystem or pathway that their identifiers have in BiGG, VMH, KEGG or MetaCyc, so a group may be only a fragment of its pathway.

1. Glyoxalate carboligase (GLXCL), EC 4.1.1.47
   2 Glyoxylate + H+ => 2-Hydroxy-3-oxopropanoate + CO2  (cytosol)
   Genes: WP_037773396.1

2. Glycerate kinase (GLYCK), EC 2.7.1.31
   ATP + (R)-Glycerate => 3-Phospho-D-glycerate + ADP + H+  (cytosol)
   Genes: H3L99_RS10005 [WP_005318586_1]

3. Glycolate dehydrogenase (NAD) (GLYCLTDx), EC 1.1.1.79
   Glyoxylate + H+ + Nicotinamide adenine dinucleotide - reduced => Glycolate + Nicotinamide adenine dinucleotide  (cytosol)
   Genes: WP_005321168.1

Genes: WP_037773396.1, H3L99_RS10005, WP_005321168.1